A KEGG organism pathway
Organism: Mya arenaria (softshell) (Eukaryotes > Animals > other Protostomes > Mollusks)
Derived from the reference map by orthology, which does not show that the pathway is active here.
Only part of this genome's gene assignments is listed here.

## Reaction sequence 1
1) beta-D-Glucose 6-phosphate => D-Glucono-1,5-lactone 6-phosphate. beta-D-Glucose 6-phosphate + NADP+ <=> D-Glucono-1,5-lactone 6-phosphate + NADPH + H+ (R02736, EC 1.1.1.363, 1.1.1.49). Catalysed by glucose-6-phosphate 1-dehydrogenase: 128217222; hexose-6-phosphate dehydrogenase: 128232971. Alternatively: beta-D-Glucose 6-phosphate + NAD+ <=> D-Glucono-1,5-lactone 6-phosphate + NADH + H+ (R10907, EC 1.1.1.363). Catalysed by glucose-6-phosphate 1-dehydrogenase: 128217222.
2) D-Glucono-1,5-lactone 6-phosphate => 6-Phospho-D-gluconate. D-Glucono-1,5-lactone 6-phosphate + H2O <=> 6-Phospho-D-gluconate (R02035, EC 3.1.1.31). Catalysed by 6-phosphogluconolactonase: 128224886; hexose-6-phosphate dehydrogenase: 128232971.
3) 6-Phospho-D-gluconate => D-Ribulose 5-phosphate. 6-Phospho-D-gluconate + NADP+ <=> D-Ribulose 5-phosphate + CO2 + NADPH + H+ (R01528, EC 1.1.1.44). Catalysed by 6-phosphogluconate dehydrogenase: 128202886. Alternatively: 6-Phospho-D-gluconate + NAD+ <=> D-Ribulose 5-phosphate + CO2 + NADH + H+ (R10221, EC 1.1.1.343). Catalysed by 6-phosphogluconate dehydrogenase: 128202886.

## Reaction sequence 2 (genes listed for only part of it)
1) D-Fructose 6-phosphate + D-Glyceraldehyde 3-phosphate <=> D-Erythrose 4-phosphate + D-Xylulose 5-phosphate (R01067, EC 2.2.1.1). Catalysed by transketolase: 128216848.
2) D-Erythrose 4-phosphate + D-Fructose 6-phosphate <=> Sedoheptulose 7-phosphate + D-Glyceraldehyde 3-phosphate. Sedoheptulose 7-phosphate + D-Glyceraldehyde 3-phosphate <=> D-Erythrose 4-phosphate + D-Fructose 6-phosphate (R08575, EC 2.2.1.2). Catalysed by transaldolase: 128239187.
3) Sedoheptulose 7-phosphate + D-Glyceraldehyde 3-phosphate <=> D-Ribose 5-phosphate + D-Xylulose 5-phosphate (R01641, EC 2.2.1.1). Catalysed by transketolase: 128216848.
4) D-Xylulose 5-phosphate <=> D-Ribulose 5-phosphate. D-Ribulose 5-phosphate <=> D-Xylulose 5-phosphate (R01529, EC 5.1.3.1). Catalysed by ribulose-phosphate 3-epimerase: 128234689.
5) D-Ribulose 5-phosphate <=> D-Ribose 5-phosphate. Reaction R01056.

## Reaction sequence 3 (genes listed for only part of it)
1) beta-D-Glucose 6-phosphate => D-Glucono-1,5-lactone 6-phosphate. Reaction R02736 (128217222, 128232971), as in step 1 of reaction sequence 1. Alternatively: Reaction R10907 (128217222), as in step 1 of reaction sequence 1.
2) D-Glucono-1,5-lactone 6-phosphate => 6-Phospho-D-gluconate. Reaction R02035 (128224886, 128232971), as in step 2 of reaction sequence 1.
3) 6-Phospho-D-gluconate => D-Ribulose 5-phosphate. Reaction R01528 (128202886), as in step 3 of reaction sequence 1. Alternatively: Reaction R10221 (128202886), as in step 3 of reaction sequence 1.
4) D-Ribulose 5-phosphate <=> D-Xylulose 5-phosphate. Reaction R01529 (128234689), as in step 4 of reaction sequence 2.
5) From the product of step 3: D-Ribulose 5-phosphate <=> D-Ribose 5-phosphate. Reaction R01056.
6) D-Ribose 5-phosphate + D-Xylulose 5-phosphate <=> Sedoheptulose 7-phosphate + D-Glyceraldehyde 3-phosphate. Reaction R01641 (128216848), as in step 3 of reaction sequence 2.
7) Sedoheptulose 7-phosphate + D-Glyceraldehyde 3-phosphate <=> D-Erythrose 4-phosphate + D-Fructose 6-phosphate. Reaction R08575 (128239187), as in step 2 of reaction sequence 2.
8) D-Erythrose 4-phosphate + D-Xylulose 5-phosphate <=> D-Fructose 6-phosphate + D-Glyceraldehyde 3-phosphate. Reaction R01067 (128216848), as in step 1 of reaction sequence 2.
9) D-Fructose 6-phosphate <=> alpha-D-Glucose 6-phosphate. alpha-D-Glucose 6-phosphate <=> D-Fructose 6-phosphate (R13199, EC 5.3.1.9). Catalysed by glucose-6-phosphate isomerase: 128243229.
10) alpha-D-Glucose 6-phosphate <=> beta-D-Glucose 6-phosphate (R02739, EC 5.3.1.9). Catalysed by glucose-6-phosphate isomerase: 128243229.

## Further reactions
  D-Fructose 6-phosphate => D-Fructose 1,6-bisphosphate. ATP + D-Fructose 6-phosphate <=> ADP + D-Fructose 1,6-bisphosphate (R00756, EC 2.7.1.11). Catalysed by 6-phosphofructokinase 1: 128205382.
  D-Fructose 1,6-bisphosphate <=> D-Glyceraldehyde 3-phosphate. D-Fructose 1,6-bisphosphate <=> Glycerone phosphate + D-Glyceraldehyde 3-phosphate (R01068, EC 4.1.2.13). Catalysed by fructose-bisphosphate aldolase, class I: 128231699, 128231979.
  D-Ribose 5-phosphate <=> 5-Phospho-alpha-D-ribose 1-diphosphate. ATP + D-Ribose 5-phosphate <=> AMP + 5-Phospho-alpha-D-ribose 1-diphosphate (R01049, EC 2.7.6.1). Catalysed by ribose-phosphate pyrophosphokinase: 128228097.
  D-Fructose 1,6-bisphosphate => D-Fructose 6-phosphate. D-Fructose 1,6-bisphosphate + H2O <=> D-Fructose 6-phosphate + Orthophosphate (R00762, EC 3.1.3.11). Catalysed by fructose-1,6-bisphosphatase I: 128228463.
  alpha-D-Glucose 6-phosphate <=> beta-D-Fructose 6-phosphate (R02740, EC 5.3.1.9). Catalysed by glucose-6-phosphate isomerase: 128243229.
  D-Gluconic acid => 6-Phospho-D-gluconate. ATP + D-Gluconic acid <=> ADP + 6-Phospho-D-gluconate (R01737, EC 2.7.1.12). Catalysed by gluconokinase: 128225598.
  D-Glycerate => 2-Phospho-D-glycerate. D-Glycerate + ATP <=> 2-Phospho-D-glycerate + ADP (R08572, EC 2.7.1.165). Catalysed by glycerate 2-kinase: 128216673.
  D-Ribose <=> D-Ribose 5-phosphate. ATP + D-Ribose <=> ADP + D-Ribose 5-phosphate (R01051, EC 2.7.1.15). Catalysed by ribokinase: 128209137.
  alpha-D-Ribose 1-phosphate <=> D-Ribose 5-phosphate (R01057, EC 5.4.2.2, 5.4.2.7). Catalysed by phosphoglucomutase: 128214757; phosphoglucomutase / phosphopentomutase: 128227938.
  Sedoheptulose => Sedoheptulose 7-phosphate. ATP + Sedoheptulose <=> ADP + Sedoheptulose 7-phosphate (R01844, EC 2.7.1.14). Catalysed by sedoheptulokinase: 128229723.
  2-Deoxy-D-ribose 1-phosphate <=> 2-Deoxy-D-ribose 5-phosphate (R02749, EC 5.4.2.7). Catalysed by phosphoglucomutase / phosphopentomutase: 128227938.
  Deoxyribose <=> 2-Deoxy-D-ribose 5-phosphate. 2-Deoxy-D-ribose 5-phosphate + ADP <=> Deoxyribose + ATP (R02750, EC 2.7.1.15). Catalysed by ribokinase: 128209137.

Name of this pathway: Pentose phosphate pathway - Mya arenaria (softshell)
KEGG pathway maea00030
Class: Metabolism > Carbohydrate metabolism

The pentose phosphate pathway is a process of glucose turnover that produces NADPH as reducing equivalents and pentoses as essential parts of nucleotides. There are two different phases in the pathway. One is irreversible oxidative phase in which glucose-6P is converted to ribulose-5P by oxidative decarboxylation, and NADPH is generated. The other is reversible non-oxidative phase in which phosphorylated sugars are interconverted to generate xylulose-5P, ribulose-5P, and ribose-5P. Phosphoribosyl pyrophosphate (PRPP) formed from ribose-5P is an activated compound used in the biosynthesis of histidine and purine/pyrimidine nucleotides. This pathway map also shows the Entner-Doudoroff pathway where 6-P-gluconate is dehydrated and then cleaved into pyruvate and glyceraldehyde-3P.

## Modules complete in this genome
  PRPP biosynthesis, ribose-5P => PRPP (M00005)
  Pentose phosphate pathway, oxidative phase, glucose-6P => ribulose-5P (M00006)
  Pentose phosphate pathway, non-oxidative phase, fructose-6P => ribose-5P (M00007)
